Pathway: Bacterial secretion system - Paenibacillus vortex
KEGG pathway pvo03070
Organism: Paenibacillus vortex (Prokaryotes > Bacteria > Bacilli > Paenibacillus)
Genes are placed on KEGG's reference pathway by orthology. The organism may not use every step.
Class: Environmental Information Processing > Membrane transport

Gram-negative bacteria secrete a wide range of proteins whose functions include biogenesis of organelles, such as pilli and flagella, nutrient acquisition, virulence, and efflux of drugs and other toxins. Six distinct secretion systems have been shown to mediate protein export through the inner and outer membranes of Gram-negative bacteria. These pathways are highly conserved throughout the Gram-negative bacterial species. In Gram-positive bacteria, secreted proteins are commonly translocated across the single membrane by the Sec pathway or the two-arginine (Tat) pathway.

## Genes
* PVOR_09974: protein-export membrane protein SecD [K03072]
* PVOR_09979: protein-export membrane protein SecF [K03074]
* PVOR_31229: preprotein translocase, SecE subunit [K03073]
* PVOR_03555: preprotein translocase, SecG subunit [K03075]
* PVOR_31034: preprotein translocase, SecY subunit [K03076]
* PVOR_09949: preprotein translocase, YajC subunit [K03210]
* PVOR_02085: membrane protein insertase, YidC/Oxa1 family [K03217]
* PVOR_08480: SecA DEAD domain-containing protein [K03070; EC 7.4.2.8]
* PVOR_31724: preprotein translocase, SecA subunit [K03070; EC 7.4.2.8]
* PVOR_22984: signal recognition particle-docking protein FtsY [K03110]
* PVOR_22939: signal recognition particle protein [K03106; EC 3.6.5.4]
* PVOR_00430: twin-arginine translocation protein, TatA/E family subunit [K03116]
* PVOR_05800: twin-arginine translocation protein, TatA/E family subunit [K03116]
* PVOR_21824: hypothetical protein [K03116]
* PVOR_28704: twin-arginine translocation protein, TatA/E family subunit [K03116]
* PVOR_00435: Sec-independent protein translocase, TatC subunit [K03118]
* PVOR_05780: Sec-independent protein translocase, TatC subunit [K03118]
* PVOR_21829: Twin-arginine protein translocation pathway component TatAD [K03118]
* PVOR_28699: Sec-independent protein translocase, TatC subunit [K03118]
